Cysteine and methionine metabolism in Aeromonas bestiarum
Subsystem of Aeromonas_bestiarum_S24_bc24_testmultiplegenomes (TheMEMOLab/SalmonMicrobialGenomeAtlas_SMGA), a genome-scale metabolic model of Aeromonas bestiarum. It holds 21 reactions and 20 genes.
The model file names no subsystems; reactions are grouped by the subsystem or pathway that their identifiers have in BiGG, VMH, KEGG or MetaCyc, so a group may be only a fragment of its pathway.

1. S Adenosyl L homocysteine hydrolase, EC 3.3.1.1
   H2O + S-Adenosyl-L-homocysteine ⇌ Adenosine + L-Homocysteine  (cytosol)
   Genes: Aeromonas_bestiarum_S24_bc24__testmultiplegenomes.RAST.CDS.3454

2. 5 Methyltetrahydrofolate L homocysteine S methyltransferase, EC 2.1.1.13
   L-Homocysteine + 5-Methyltetrahydrofolate ⇌ L-Methionine + 5,6,7,8-Tetrahydrofolate  (cytosol)
   Genes: Aeromonas_bestiarum_S24_bc24__testmultiplegenomes.RAST.CDS.269

3. ATP L methionine S adenosyltransferase, EC 2.5.1.6
   ATP + H2O + L-Methionine → H+ + Phosphate + Diphosphate + S-Adenosyl-L-methionine  (cytosol)
   Genes: Aeromonas_bestiarum_S24_bc24__testmultiplegenomes.RAST.CDS.1866

4. L methionine methanethiol lyase deaminating2 oxobutanoate forming, EC 4.4.1.11
   H2O + L-Methionine ⇌ Ammonium + 2-Oxobutanoate + Methanethiol  (cytosol)
   Genes: Aeromonas_bestiarum_S24_bc24__testmultiplegenomes.RAST.CDS.2643

5. 5 Methyltetrahydropteroyltri L glutamate L homocysteine S methyltransferase, EC 2.1.1.14
   L-Homocysteine + 5mthglu ⇌ L-Methionine + thglu  (cytosol)
   Genes: Aeromonas_bestiarum_S24_bc24__testmultiplegenomes.RAST.CDS.2652

6. L methionine oxidized thioredoxin S oxidoreductase, EC 1.8.4.13, 1.8.4.14
   H2O + L-Methionine + Oxidized thioredoxin ⇌ Reduced thioredoxin + L-Methionine Sulfoxide  (cytosol)
   Genes: (Aeromonas_bestiarum_S24_bc24__testmultiplegenomes.RAST.CDS.3519 or Aeromonas_bestiarum_S24_bc24__testmultiplegenomes.RAST.CDS.2497) or Aeromonas_bestiarum_S24_bc24__testmultiplegenomes.RAST.CDS.2835

7. O acetyl L homoserine acetate lyase L homocysteine forming
   O Acetyl L homoserine + Thiosulfate + Reduced thioredoxin → H+ + L-Homocysteine + Acetate + Sulfite + Oxidized thioredoxin  (cytosol)
   Genes: Aeromonas_bestiarum_S24_bc24__testmultiplegenomes.RAST.CDS.191

8. O3 Acetyl L serine acetate lyase adding hydrogen sulfide, EC 2.5.1.47, 2.5.1.48
   O-Acetyl-L-serine + Thiosulfate ⇌ H+ + Acetate + S-Sulfo-L-cysteine  (cytosol)
   Genes: Aeromonas_bestiarum_S24_bc24__testmultiplegenomes.RAST.CDS.3565

9. O Acetyl L homoserine succinate lyase adding cysteine, EC 2.5.1.48
   L-Cysteine + O Acetyl L homoserine ⇌ H+ + Acetate + L-Cystathionine  (cytosol)
   Genes: Aeromonas_bestiarum_S24_bc24__testmultiplegenomes.RAST.CDS.98

10. RXN 721d
   L-Cysteine + O Acetyl L homoserine ⇌ H+ + Acetate + L-Cystathionine  (cytosol)
   Genes: Aeromonas_bestiarum_S24_bc24__testmultiplegenomes.RAST.CDS.98

11. O Succinyl L homoserine succinate lyase adding cysteine, EC 2.5.1.48, 4.2.99.9
   L-Cysteine + O-Succinyl-L-homoserine ⇌ H+ + Succinate + L-Cystathionine  (cytosol)
   Genes: Aeromonas_bestiarum_S24_bc24__testmultiplegenomes.RAST.CDS.98 or Aeromonas_bestiarum_S24_bc24__testmultiplegenomes.RAST.CDS.191

12. S Adenosyl L homocysteine homocysteinylribohydrolase, EC 3.2.2.9
   H2O + S-Adenosyl-L-homocysteine ⇌ Adenine + S-Ribosyl-L-homocysteine  (cytosol)
   Genes: Aeromonas_bestiarum_S24_bc24__testmultiplegenomes.RAST.CDS.3328

13. Methylthioadenosine methylthioribohydrolase, EC 3.2.2.16, 3.2.2.9
   H2O + 5-Methylthioadenosine ⇌ Adenine + 5-Methylthio-D-ribose  (cytosol)
   Genes: Aeromonas_bestiarum_S24_bc24__testmultiplegenomes.RAST.CDS.3328 and Aeromonas_bestiarum_S24_bc24__testmultiplegenomes.RAST.CDS.3328

14. acetyl CoA L serine O acetyltransferase, EC 2.3.1.30
   Acetyl-CoA + L-Serine → CoA + O-Acetyl-L-serine  (cytosol)
   Genes: Aeromonas_bestiarum_S24_bc24__testmultiplegenomes.RAST.CDS.506

15. O3 acetyl L serine hydrogen sulfide 2 amino 2 carboxyethyltransferase, EC 2.5.1.47, 2.5.1.65
   O-Acetyl-L-serine + Hydrogen sulfide → Acetate + L-Cysteine  (cytosol)
   Genes: Aeromonas_bestiarum_S24_bc24__testmultiplegenomes.RAST.CDS.3565 or Aeromonas_bestiarum_S24_bc24__testmultiplegenomes.RAST.CDS.1957

16. L Cysteine 2 oxoglutarate aminotransferase, EC 2.6.1.1, 2.6.1.3
   2-Oxoglutarate + L-Cysteine ⇌ L-Glutamate + Mercaptopyruvate  (cytosol)
   Genes: Aeromonas_bestiarum_S24_bc24__testmultiplegenomes.RAST.CDS.1376 or Aeromonas_bestiarum_S24_bc24__testmultiplegenomes.RAST.CDS.89 or Aeromonas_bestiarum_S24_bc24__testmultiplegenomes.RAST.CDS.2218

17. O acetyl L homoserine hydrogen sulfide S 3 amino 3 carboxypropyltransferase, EC 2.5.1.49, 4.2.99.10
   Hydrogen sulfide + O Acetyl L homoserine → L-Homocysteine + Acetate  (cytosol)
   Genes: Aeromonas_bestiarum_S24_bc24__testmultiplegenomes.RAST.CDS.191

18. Succinyl CoA L homoserine O succinyltransferase, EC 2.3.1.46
   Succinyl-CoA + L-Homoserine → CoA + O-Succinyl-L-homoserine  (cytosol)
   Genes: Aeromonas_bestiarum_S24_bc24__testmultiplegenomes.RAST.CDS.208

19. O Succinyl L homoserine succinate lyase deaminating 2 oxobutanoate forming, EC 2.5.1.48, 4.3.1.-
   H2O + O-Succinyl-L-homoserine → H+ + Ammonium + Succinate + 2-Oxobutanoate  (cytosol)
   Genes: Aeromonas_bestiarum_S24_bc24__testmultiplegenomes.RAST.CDS.98

20. O4 succinyl L homoserine hydrogen sulfide S 3 amino 3 carboxypropyltransferase, EC 2.5.1.-, 2.5.1.48
   Hydrogen sulfide + O-Succinyl-L-homoserine → L-Homocysteine + Succinate  (cytosol)
   Genes: Aeromonas_bestiarum_S24_bc24__testmultiplegenomes.RAST.CDS.98 or Aeromonas_bestiarum_S24_bc24__testmultiplegenomes.RAST.CDS.191

21. S adenosylmethioninamine putrescine 3 aminopropyltransferase, EC 2.5.1.16
   Putrescine + S-Adenosylmethioninamine → H+ + 5-Methylthioadenosine + Spermidine  (cytosol)
   Genes: Aeromonas_bestiarum_S24_bc24__testmultiplegenomes.RAST.CDS.2340 or Aeromonas_bestiarum_S24_bc24__testmultiplegenomes.RAST.CDS.422

Genes: Aeromonas_bestiarum_S24_bc24__testmultiplegenomes.RAST.CDS.1866, Aeromonas_bestiarum_S24_bc24__testmultiplegenomes.RAST.CDS.3454, Aeromonas_bestiarum_S24_bc24__testmultiplegenomes.RAST.CDS.3328, Aeromonas_bestiarum_S24_bc24__testmultiplegenomes.RAST.CDS.506, Aeromonas_bestiarum_S24_bc24__testmultiplegenomes.RAST.CDS.2643, Aeromonas_bestiarum_S24_bc24__testmultiplegenomes.RAST.CDS.1376, Aeromonas_bestiarum_S24_bc24__testmultiplegenomes.RAST.CDS.89, Aeromonas_bestiarum_S24_bc24__testmultiplegenomes.RAST.CDS.2218, Aeromonas_bestiarum_S24_bc24__testmultiplegenomes.RAST.CDS.3565, Aeromonas_bestiarum_S24_bc24__testmultiplegenomes.RAST.CDS.1957, Aeromonas_bestiarum_S24_bc24__testmultiplegenomes.RAST.CDS.269, Aeromonas_bestiarum_S24_bc24__testmultiplegenomes.RAST.CDS.98, Aeromonas_bestiarum_S24_bc24__testmultiplegenomes.RAST.CDS.191, Aeromonas_bestiarum_S24_bc24__testmultiplegenomes.RAST.CDS.208, Aeromonas_bestiarum_S24_bc24__testmultiplegenomes.RAST.CDS.2340, Aeromonas_bestiarum_S24_bc24__testmultiplegenomes.RAST.CDS.422, Aeromonas_bestiarum_S24_bc24__testmultiplegenomes.RAST.CDS.2652, Aeromonas_bestiarum_S24_bc24__testmultiplegenomes.RAST.CDS.3519, Aeromonas_bestiarum_S24_bc24__testmultiplegenomes.RAST.CDS.2497, Aeromonas_bestiarum_S24_bc24__testmultiplegenomes.RAST.CDS.2835